MapMan bin: Amino acid metabolism > degradation > branched-chain amino acid > valine > methylmalonate-semialdehyde dehydrogenase
Species: Schrenkiella parvula
Database: MapMan bin assignment (PLAZA 5.0)
Identifier: 4.2.7.6.2
Parent bin: Amino acid metabolism > degradation > branched-chain amino acid > valine

Genes assigned to this bin (1):
- Sp3g27540
